Organism: Solanum tuberosum
Source: MapMan bin assignment (Mercator4 v7, UniTato)

Genes assigned to this bin (13):
Soltu.DM.08G002400, Soltu.DM.08G002410, Soltu.DM.08G002360, Soltu.DM.11G018030, Soltu.DM.08G002370, Soltu.DM.08G002430, Soltu.DM.08G002340, Soltu.DM.08G002390, Soltu.DM.08G002350, Soltu.DM.04G025930, Soltu.DM.08G002450, Soltu.DM.08G002060, Soltu.DM.08G002420

MapMan bin: RNA biosynthesis > DNA-binding transcriptional regulation > beta-barrel DNA-binding domain > REM family > subgroup-C transcription factor
Identifier: 14.5.9.2.3
Parent bin: RNA biosynthesis > DNA-binding transcriptional regulation > beta-barrel DNA-binding domain > REM family
